Entner-Doudoroff pathway in Aidingimonas halophila

Class: Carbohydrate metabolism. Proteins placed by automatic annotation (unreviewed entries).

Member: phosphogluconate dehydratase (EC 4.2.1.12). Genes: edd (SAMN05443545_101463, A0A1H2S3G9)
  6-phospho-D-gluconate = 2-dehydro-3-deoxy-6-phospho-D-gluconate + H2O [RHEA:17277]
